GMP biosynthesis in Gillisella taibaishanensis

Class: Purine metabolism. Proteins placed by automatic annotation (unreviewed entries).

Sub-pathway: GMP from XMP (L-Gln route)
Step 1 of 1: GMP synthase (glutamine-hydrolyzing) (EC 6.3.5.2). Genes: guaA (BJF91_06575, A0A1Q9A8N1)
  XMP + L-glutamine + ATP + H2O = GMP + L-glutamate + AMP + diphosphate + 2 H(+) [RHEA:11680]
